# Galactose metabolism - Agrilutibacter solisilvae
KEGG pathway lsf00052
Organism: Agrilutibacter solisilvae (Prokaryotes > Bacteria > other Gammaproteobacteria > Agrilutibacter)
Derived from the reference map by orthology, which does not show that the pathway is active here.
Only part of this genome's gene assignments is listed here.
Class: Metabolism > Carbohydrate metabolism

## Reactions
  UDP-alpha-D-galactose <=> UDP-glucose. UDP-glucose <=> UDP-alpha-D-galactose (R00291, EC 5.1.3.2). Catalysed by UDP-glucose 4-epimerase: galE (I8J32_003050), galE (I8J32_013105).
  alpha-D-Glucose <=> alpha-D-Glucose 6-phosphate. ATP + alpha-D-Glucose <=> ADP + alpha-D-Glucose 6-phosphate (R01786, EC 2.7.1.2). Catalysed by glucokinase: glk (I8J32_005545).
  Sucrose => D-Glucose + D-Fructose. Sucrose + H2O <=> D-Fructose + D-Glucose (R00801, EC 3.2.1.20). Catalysed by alpha-glucosidase: I8J32_005585.
  D-Glucose 1-phosphate <=> UDP-glucose. UTP + D-Glucose 1-phosphate <=> Diphosphate + UDP-glucose (R00289, EC 2.7.7.9). Catalysed by UTP--glucose-1-phosphate uridylyltransferase: galU (I8J32_013470).
  D-Glucose 1-phosphate <=> alpha-D-Glucose 6-phosphate (R00959, EC 5.4.2.2). Catalysed by phosphomannomutase / phosphoglucomutase: I8J32_003690.
